One subsystem of 52773.3 (emmamglass/PATHGENN), a genome-scale metabolic model of Schaalia meyeri: 34 reactions.
The model file names no subsystems; reactions are grouped by the subsystem or pathway that their identifiers have in BiGG, VMH, KEGG or MetaCyc, so a group may be only a fragment of its pathway.

1. L-isoleucine transport via diffusion (extracellular to periplasm)
   L-Isoleucine [extracellular] → L-Isoleucine [cytosol]

2. phosphate transport via diffusion (extracellular to periplasm)
   Phosphate [extracellular] → Phosphate [cytosol]

3. Trans-Rxnbwi-115362.Ce.Maizeexp.Val_Val
   L-Valine [extracellular] → L-Valine [cytosol]

4. cytosine transport via diffusion (extracellular to periplasm)
   Cytosine [extracellular] → Cytosine [cytosol]

5. Potassium uptake, EC 1.A.1.-.-
   K+ [extracellular] → K+ [cytosol]

6. Vitamin B6 Transport (Plasma Membrane)
   Pyridoxol [extracellular] → Pyridoxol [cytosol]

7. L-arginine transport via diffusion (extracellular to periplasm)
   L-Arginine [extracellular] → L-Arginine [cytosol]

8. L-histidine transport via diffusion (extracellular to periplasm)
   L-Histidine [extracellular] → L-Histidine [cytosol]

9. -
   L-Glutamate [extracellular] + L-Proline [extracellular] → L-Glutamate [cytosol] + L-Proline [cytosol]

10. chloride (Cl-1) transport via diffusion (extracellular to periplasm)
   Cl- [extracellular] → Cl- [cytosol]

11. magnesium transport in/out via permease (no H+), EC 1.A.35.-.-
   Mg [extracellular] → Mg [cytosol]

12. L-methionine transport via diffusion (extracellular to periplasm)
   L-Methionine [extracellular] → L-Methionine [cytosol]

13. Folate Transport (Plasma Membrane)
   Folate [extracellular] → Folate [cytosol]

14. L-cysteine transport via diffusion (extracellular to periplasm)
   L-Cysteine [extracellular] → L-Cysteine [cytosol]

15. Hypoxanthine transport via diffusion (extracellular to periplasm)
   HYXN [extracellular] → HYXN [cytosol]

16. tryptophan uptake
   L-Tryptophan [extracellular] → L-Tryptophan [cytosol]

17. cobalt (Co+2) transport via diffusion (extracellular to periplasm)
   Co2+ [extracellular] → Co2+ [cytosol]

18. L-tyrosine transport via diffusion (extracellular to periplasm)
   L-Tyrosine [extracellular] → L-Tyrosine [cytosol]

19. Riboflavin permease
   Riboflavin [extracellular] → Riboflavin [cytosol]

20. Nicotinamide Transport
   Nicotinamide [extracellular] → Nicotinamide [cytosol]

21. calcium (Ca+2) transport via diffusion (extracellular to periplasm)
   Ca2+ [extracellular] → Ca2+ [cytosol]

22. Trans-Rxnavi-26433.Ce.Brachyexp.2-Deoxyribose_2-Deoxyribose
   Thyminose [extracellular] → Thyminose [cytosol]

23. L-lysine transport via diffusion (extracellular to periplasm)
   L-Lysine [extracellular] → L-Lysine [cytosol]

24. manganese transport in via permease (no H+)
   Mn2+ [extracellular] → Mn2+ [cytosol]

25. L-leucine transport via diffusion (extracellular to periplasm)
   L-Leucine [extracellular] → L-Leucine [cytosol]

26. TRANS-RXN0-240.cp
   BIOT [extracellular] → BIOT [cytosol]

27. L-serine via sodium symport (periplasm)
   L-Serine [extracellular] + Na+ [extracellular] → L-Serine [cytosol] + Na+ [cytosol]

28. L-phenylalanine transport via diffusion (extracellular to periplasm)
   L-Phenylalanine [extracellular] → L-Phenylalanine [cytosol]

29. Trans-Rxnbwi-115362.Ce.Maizeexp.Gly_Gly
   Glycine [extracellular] → Glycine [cytosol]

30. glucose transport via diffusion (extracellular to periplasm)
   D-Glucose [extracellular] → D-Glucose [cytosol]

31. aspartate-glutamate peroxisomal shuttle
   L-Glutamate [extracellular] + L-Aspartate [extracellular] → L-Glutamate [cytosol] + L-Aspartate [cytosol]

32. L-threonine transport via diffusion (extracellular to periplasm)
   L-Threonine [extracellular] → L-Threonine [cytosol]

33. Trans-Rxnbwi-115362.Ce.Maizeexp.Asn_Asn
   L-Asparagine [extracellular] → L-Asparagine [cytosol]

34. L-glutamine transport via diffusion (extracellular to periplasm)
   L-Glutamine [extracellular] → L-Glutamine [cytosol]

Subsystem: Transport